Secondary metabolism > phenolics > flavonoid biosynthesis > chalcones > chalcone synthase activity
Triticum dicoccoides, MapMan bin assignment (PLAZA 5.0)

Identifier: 9.2.2.2.1
Parent bin: Secondary metabolism > phenolics > flavonoid biosynthesis > chalcones
Child terms with annotated genes: Secondary metabolism > phenolics > flavonoid biosynthesis > chalcones > chalcone synthase activity > chalcone synthase (CHS) (17); Secondary metabolism > phenolics > flavonoid biosynthesis > chalcones > chalcone synthase activity > regulatory substrate adaptor of SCF ubiquitin ligase (KFB-CHS) (2)

Secondary metabolism > phenolics > flavonoid biosynthesis > chalcones > chalcone synthase activity > chalcone synthase (CHS) (17):
- TRIDC2AG002670
- LOC119349646 (chalcone synthase 2-like)
- LOC119316929 (chalcone synthase 2-like)
- LOC119349729 (chalcone synthase 2-like)
- LOC119300456 (chalcone synthase 2-like)
- TRIDC1BG004260
- TRIDC1BG004270
- LOC119352829 (chalcone synthase 2-like)
- LOC119356930 (chalcone synthase 2-like)
- LOC119300036 (chalcone synthase 2)
- TRIDC2AG002660
- LOC119361794 (chalcone synthase 2-like)
- LOC119361861 (chalcone synthase 2)
- LOC119366176 (chalcone synthase 2-like)
- LOC119366541 (chalcone synthase 2-like)
- TRIDC7BG071660
- LOC119316920 (chalcone synthase 2-like)

Secondary metabolism > phenolics > flavonoid biosynthesis > chalcones > chalcone synthase activity > regulatory substrate adaptor of SCF ubiquitin ligase (KFB-CHS) (2):
TRIDC3AG038040, TRIDC3BG042790
